(R)-pantothenate biosynthesis in Asticcacaulis excentricus CB 48

Class: Cofactor biosynthesis. Proteins placed by automatic annotation (unreviewed entries).

Sub-pathway: (R)-pantoate from 3-methyl-2-oxobutanoate
Step 1 of 2: 3-methyl-2-oxobutanoate hydroxymethyltransferase (EC 2.1.2.11). Genes: panB (Astex_2695, E8RS63)
  (6R)-5,10-methylene-5,6,7,8-tetrahydrofolate + 3-methyl-2-oxobutanoate + H2O = 2-dehydropantoate + (6S)-5,6,7,8-tetrahydrofolate [RHEA:11824]
Step 2 of 2: 2-dehydropantoate 2-reductase (EC 1.1.1.169). Genes: Astex_0802 (E8RKS6)
  (R)-pantoate + NADP(+) = 2-dehydropantoate + NADPH + H(+) [RHEA:16233]

Sub-pathway: beta-alanine from L-aspartate
Step 1 of 1: aspartate 1-decarboxylase (EC 4.1.1.11). Genes: panD (Astex_0286, E8RPD8)
  L-aspartate + H(+) = beta-alanine + CO2 [RHEA:19497]

Sub-pathway: (R)-pantothenate from (R)-pantoate and beta-alanine
Step 1 of 1: pantoate--beta-alanine ligase (AMP-forming) (EC 6.3.2.1). Genes: panC (Astex_1497, E8RPZ0)
  (R)-pantoate + beta-alanine + ATP = (R)-pantothenate + AMP + diphosphate + H(+) [RHEA:10912]
